Nucleotide salvage pathway in Lactobacillus zeae DSM 20178 KCTC 3804
Subsystem of AGORA2 Lactobacillus zeae DSM 20178 KCTC 3804, a genome-scale metabolic model of Lactobacillus zeae DSM 20178 KCTC 3804, version 2.01. It holds 4 reactions and 4 genes.
Reactions are grouped by the subsystem they have in other AGORA2 strains.

1. Adenine Phosphoribosyltransferase (ADPT), EC 2.4.2.7, 2.4.2.8
   Adenine + 5-Phospho-alpha-D-ribose 1-diphosphate → AMP + Diphosphate  (cytoplasm)
   Genes: FD51_RS00865
   Rhea 16612; KEGG R00190; MetaNetX MNXR95482

2. Guanine Phosphoribosyltransferase (GUAPRT), EC 2.4.2.22, 2.4.2.7, 2.4.2.8
   Guanine + 5-Phospho-alpha-D-ribose 1-diphosphate → GMP + Diphosphate  (cytoplasm)
   Genes: FD51_RS12940
   Rhea 25427; KEGG R01229; MetaNetX MNXR100409

3. Hypoxanthine Phosphoribosyltransferase (Hypoxanthine) (HXPRT), EC 2.4.2.8
   Hypoxanthine + 5-Phospho-alpha-D-ribose 1-diphosphate → IMP + Diphosphate  (cytoplasm)
   Genes: FD51_RS12940
   Rhea 17976; KEGG R01132; MetaNetX MNXR100752

4. uracil phosphoribosyltransferase (UPPRT), EC 2.4.2.9
   5-Phospho-alpha-D-ribose 1-diphosphate + uracil → Diphosphate + UMP  (cytoplasm)
   Genes: FD51_RS01260 and (FD51_RS01260 or FD51_RS06685)
   KEGG R00966; MetaNetX MNXR105142